A KEGG organism pathway
Organism: Corynebacterium incognitum (Prokaryotes > Bacteria > Actinomycetota > Corynebacterium)
Genes are placed on KEGG's reference pathway by orthology. The organism may not use every step.
Only part of this genome's gene assignments is listed here.

## Reactions
- L-Tyrosine <=> 3-(4-Hydroxyphenyl)pyruvate. L-Tyrosine + 2-Oxoglutarate <=> 3-(4-Hydroxyphenyl)pyruvate + L-Glutamate (R00734, EC 2.6.1.9). Catalysed by histidinol-phosphate aminotransferase: hisC (H0194_06335).
- 2-Hydroxy-5-carboxymethylmuconate semialdehyde <=> 5-Carboxymethyl-2-hydroxymuconate. 2-Hydroxy-5-carboxymethylmuconate semialdehyde + NAD+ + H2O <=> 5-Carboxymethyl-2-hydroxymuconate + NADH + H+ (R04418, EC 1.2.1.60). Catalysed by 5-carboxymethyl-2-hydroxymuconic-semialdehyde dehydrogenase: hpaE (H0194_05555).
- 2-Hydroxyhepta-2,4-dienedioate => 2,4-Dihydroxyhept-2-enedioate. 2-Hydroxyhepta-2,4-dienedioate + H2O <=> 2,4-Dihydroxyhept-2-enedioate (R06897, EC 4.2.1.-). Catalysed by 2-oxo-hept-3-ene-1,7-dioate hydratase: hpaH (H0194_05545).
- 2,4-Dihydroxyhept-2-enedioate => Succinate semialdehyde. Succinate semialdehyde + Pyruvate <=> 2,4-Dihydroxyhept-2-enedioate (R01647, EC 4.1.2.52). Catalysed by 4-hydroxy-2-oxoheptanedioate aldolase: H0194_05540.
- 2-Oxohept-3-enedioate => 2,4-Dihydroxyhept-2-enedioate. 2-Oxohept-3-enedioate + H2O <=> 2,4-Dihydroxyhept-2-enedioate (R04132, EC 4.2.1.-). Catalysed by 2-oxo-hept-3-ene-1,7-dioate hydratase: hpaH.

This pathway is Tyrosine metabolism - Corynebacterium incognitum.
KEGG pathway cik00350
Class: Metabolism > Amino acid metabolism
